Protein modification > targeting peptide maturation > mitochondrion > targeting peptid degrading peptidase (PreP)
Glycine max, MapMan bin assignment (PLAZA 5.0)

Identifier: 18.11.2.6
Parent bin: Protein modification > targeting peptide maturation > mitochondrion

Genes assigned to this bin (1):
- LOC100778773 (presequence protease 2, chloroplastic/mitochondrial)
